EMBL GEMs Legionella geestiana ATCC 49504: Pyruvate metabolism
Organism: Legionella geestiana ATCC 49504
3 reactions and 4 genes.
The model file names no subsystems; reactions are grouped by the subsystem or pathway that their identifiers have in BiGG, VMH, KEGG or MetaCyc, so a group may be only a fragment of its pathway.

1. Acetate kinase (ACKr), EC 2.7.2.15
   Acetate + ATP ⇌ Acetyl phosphate + ADP  (cytosol)
   Genes: WP_028387070.1

2. Phosphotransacetylase (PTAr), EC 2.3.1.8
   Acetyl-CoA + Phosphate ⇌ Acetyl phosphate + CoA  (cytosol)
   Genes: WP_028387071.1

3. Acetyl-CoA synthetase (ACS), EC 6.2.1.1
   Acetate + ATP + CoA → Acetyl-CoA + AMP + Diphosphate  (cytosol)
   Genes: WP_051550786.1 or WP_082635036.1

Genes: WP_028387070.1, WP_051550786.1, WP_082635036.1, WP_028387071.1